Organism: Digitaria exilis
Source: MapMan bin assignment (PLAZA 5.0)

Genes assigned to this bin (7):
Dexi5A01G0033530, Dexi3B01G0023430, Dexi3A01G0018220, Dexi3A01G0029840, Dexi3B01G0031120, Dexi3B01G0018650, Dexi5B01G0033740

MapMan bin: Vesicle trafficking > post-Golgi trafficking > vacuolar protein sorting > regulatory factor (COV1)
Identifier: 22.3.3.3
Parent bin: Vesicle trafficking > post-Golgi trafficking > vacuolar protein sorting
